Caption: Mechanistic pathway for the formation of 6-acetyl pyridipyrimidine-2,4,7-trione 3e.
Paper: Synthesis, In Silico Prediction and In Vitro Evaluation of Antitumor Activities of Novel Pyrido[2,3-d]pyrimidine, Xanthine and Lumazine Derivatives. Samar El-Kalyoubi, et al. Molecules. 2020 Nov;25(21):5205. PMC7672615, S3
Pathway figure: Mechanistic pathway for the formation of 6-acetyl pyridipyrimidine-2,4,7-trione 3e
